Organism: Ganoderma sinense ZZ0214-1. Proteins placed by automatic annotation (unreviewed entries).

Other members. Genes: GSI_12222 (A0A2G8RY98), GSI_12260 (A0A2G8RYB4), GSI_12235 (A0A2G8RYB8)

Pathway: cellulose degradation (glycan metabolism) in Ganoderma sinense ZZ0214-1.
